Selenocysteinyl-tRNA(Sec) biosynthesis in Thermococcus celer Vu 13 = JCM 8558

Class: Aminoacyl-tRNA biosynthesis. Proteins placed by automatic annotation (unreviewed entries).

Sub-pathway: L-seryl-tRNA(Sec) from L-serine and tRNA(Sec)
Step 1 of 1: serine--tRNA ligase (EC 6.1.1.11). Genes: serS (A3L02_08545, A0A218P3X6)
  tRNA(Sec) + L-serine + ATP = L-seryl-tRNA(Sec) + AMP + diphosphate + H(+) [RHEA:42580]
  tRNA(Ser) + L-serine + ATP = L-seryl-tRNA(Ser) + AMP + diphosphate + H(+) [RHEA:12292]
